Organism: Mus musculus
Source: Rat Genome Database disease ontology annotations
Evidence codes: ISO sequence orthology

Genes annotated directly (1):
- Braf (B-Raf proto-oncogene, serine/threonine kinase): ISO from ClinVar PMID:16523510

Disease: PHACE Association
Identifier: DOID:9003806
Synonyms: PHACES association
Parent terms: is a coarctation of the aorta; is a Neurocutaneous Syndromes; is a Aortic Aneurysm, Giant Congenital; is a Eye Abnormalities
